beta-Alanine metabolism in Nitratiruptor sp. SB155-2
Subsystem of KBase model GCF_000010325.1, a genome-scale metabolic model of Nitratiruptor sp. SB155-2. It holds 3 reactions and 3 genes.
The model file names no subsystems; reactions are grouped by the subsystem or pathway that their identifiers have in BiGG, VMH, KEGG or MetaCyc, so a group may be only a fragment of its pathway.

1. L-aspartate 1-carboxy-lyase (beta-alanine-forming) (rxn00346_c0), EC 4.1.1.11, 4.1.1.15
   L-Aspartate + H+ => CO2 + beta-Alanine  (cytosol)
   Genes: NIS_RS01385

2. 3-aminopropanal:NAD+ oxidoreductase (rxn00653_c0), EC 1.2.1.-, 1.2.1.19, 1.2.1.3
   NADH + 2 H+ + beta-Alanine <=> H2O + NAD + 3-Aminopropanal  (cytosol)
   Genes: NIS_RS08210

3. (R)-Pantoate:beta-alanine ligase (AMP-forming) (rxn01791_c0), EC 6.3.2.1
   ATP + beta-Alanine + Pantoate => PPi + AMP + 2 H+ + PAN  (cytosol)
   Genes: NIS_RS08170

Genes: NIS_RS01385, NIS_RS08210, NIS_RS08170